# Degradation of flavonoids - Pseudomonas eucalypticola
KEGG pathway pez00946
Organism: Pseudomonas eucalypticola (Prokaryotes > Bacteria > other Gammaproteobacteria > Pseudomonas)
Genes are placed on KEGG's reference pathway by orthology. The organism may not use every step.
Class: Metabolism > Biosynthesis of other secondary metabolites

[Reactions]
  (2E,4E)-2,4-Dihydroxy-4-[6-(4-hydroxyphenyl)-2,4-dioxodihydro-2H-pyran-3(4H)-ylidene]but-2-enoate => Oxaloacetate + 5-(4-Hydroxyphenyl)-3-oxovalero-delta-lactone. (2E,4E)-2,4-Dihydroxy-4-[6-(4-hydroxyphenyl)-2,4-dioxodihydro-2H-pyran-3(4H)-ylidene]but-2-enoate + H2O <=> 5-(4-Hydroxyphenyl)-3-oxovalero-delta-lactone + Oxaloacetate (R13076). Catalysed by naringenin degradation protein FdeJ: HWQ56_12000.
  5-(4-Hydroxyphenyl)-3-oxovalero-delta-lactone => 5-Hydroxy-5-(4-hydroxyphenyl)-3-oxopentanoate. 5-(4-Hydroxyphenyl)-3-oxovalero-delta-lactone + H2O <=> 5-Hydroxy-5-(4-hydroxyphenyl)-3-oxopentanoate (R13077). Catalysed by naringenin degradation protein FdeB: HWQ56_12025.
  Daidzin => Daidzein. Daidzin + H2O <=> Daidzein + beta-D-Glucose (R13051, EC 3.2.1.21). Catalysed by beta-glucosidase: HWQ56_14590, HWQ56_14655, HWQ56_18520, HWQ56_19165, bglX (HWQ56_23470); beta-glucosidase: HWQ56_09885.
  Genistin => Genistein. Genistin + H2O <=> Genistein + beta-D-Glucose (R13052, EC 3.2.1.21). Catalysed by beta-glucosidase: HWQ56_14590, HWQ56_14655, HWQ56_18520, HWQ56_19165, bglX; beta-glucosidase: HWQ56_09885.
  Isoquercitrin => Quercetin. Isoquercitrin + H2O <=> Quercetin + beta-D-Glucose (R13065, EC 3.2.1.21). Catalysed by beta-glucosidase: HWQ56_14590, HWQ56_14655, HWQ56_18520, HWQ56_19165, bglX; beta-glucosidase: HWQ56_09885.
  Naringenin 7-O-beta-D-glucoside => Naringenin. Naringenin 7-O-beta-D-glucoside + H2O <=> Naringenin + beta-D-Glucose (R13081, EC 3.2.1.21). Catalysed by beta-glucosidase: HWQ56_14590, HWQ56_14655, HWQ56_18520, HWQ56_19165, bglX; beta-glucosidase: HWQ56_09885.
